Organism: Sphaerotilus hippei. Proteins placed by automatic annotation (unreviewed entries).

Sub-pathway: CoA from (R)-pantothenate
Step 1 of 5: pantothenate kinase (EC 2.7.1.33). Genes: coaX (C7444_10853, A0A318GZT1)
  (R)-pantothenate + ATP = (R)-4'-phosphopantothenate + ADP + H(+) [RHEA:16373]
Step 3 of 5: phosphopantothenoylcysteine decarboxylase (EC 4.1.1.36); phosphopantothenate--cysteine ligase (CTP) (EC 6.3.2.5). Genes: coaBC (C7444_11224, A0A318GXT4)
  N-[(R)-4-phosphopantothenoyl]-L-cysteine + H(+) = (R)-4'-phosphopantetheine + CO2 [RHEA:16793]
  (R)-4'-phosphopantothenate + L-cysteine + CTP = N-[(R)-4-phosphopantothenoyl]-L-cysteine + CMP + diphosphate + H(+) [RHEA:19397]
Step 4 of 5: pantetheine-phosphate adenylyltransferase (EC 2.7.7.3). Genes: coaD (C7444_11522, A0A318GWJ8)
  (R)-4'-phosphopantetheine + ATP + H(+) = 3'-dephospho-CoA + diphosphate [RHEA:19801]
Step 5 of 5: dephospho-CoA kinase (EC 2.7.1.24). Genes: coaE (C7444_10565, A0A318H1Q6)
  3'-dephospho-CoA + ATP = ADP + CoA + H(+) [RHEA:18245]

Pathway: coenzyme A biosynthesis (cofactor biosynthesis) in Sphaerotilus hippei.
